# Citrate cycle (TCA cycle) - Bufo gargarizans (Asiatic toad)
KEGG pathway bgar00020
Organism: Bufo gargarizans (Asiatic toad) (Eukaryotes > Animals > Amphibians > Anura)
The steps and any description are KEGG's general ones. This genome's genes are matched to them by orthology.
Class: Metabolism > Carbohydrate metabolism

The citrate cycle (TCA cycle, Krebs cycle) is an important aerobic pathway for the final steps of the oxidation of carbohydrates and fatty acids. The cycle starts with acetyl-CoA, the activated form of acetate, derived from glycolysis and pyruvate oxidation for carbohydrates and from beta oxidation of fatty acids. The two-carbon acetyl group in acetyl-CoA is transferred to the four-carbon compound of oxaloacetate to form the six-carbon compound of citrate. In a series of reactions two carbons in citrate are oxidized to CO2 and the reaction pathway supplies NADH for use in the oxidative phosphorylation and other metabolic processes. The pathway also supplies important precursor metabolites including 2-oxoglutarate. At the end of the cycle the remaining four-carbon part is transformed back to oxaloacetate. According to the genome sequence data, many organisms seem to lack genes for the full cycle, but contain genes for specific segments.

## Citrate cycle (TCA cycle, Krebs cycle) (module M00009, complete in this genome)
(1) Acetyl-CoA + Oxaloacetate <=> Citrate. Citrate + CoA <=> Acetyl-CoA + H2O + Oxaloacetate (R00351, EC 2.3.3.1). Catalysed by citrate synthase: CS (122931202).
(2) Citrate <=> Isocitrate. Citrate <=> cis-Aconitate + H2O (R01325, EC 4.2.1.3). Catalysed by aconitate hydratase: ACO1 (122921491), ACO2 (122943612). Then: Isocitrate <=> cis-Aconitate + H2O (R01900, EC 4.2.1.3). Catalysed by aconitate hydratase: ACO1, ACO2. Alternatively: Citrate <=> Isocitrate (R01324, EC 4.2.1.3). Catalysed by aconitate hydratase: ACO1, ACO2.
(3) Isocitrate => 2-Oxoglutarate. Isocitrate + NADP+ <=> Oxalosuccinate + NADPH + H+ (R01899, EC 1.1.1.42). Catalysed by isocitrate dehydrogenase: IDH2 (122927562), IDH1 (122944852). Then: Oxalosuccinate <=> 2-Oxoglutarate + CO2 (R00268, EC 1.1.1.42). Catalysed by isocitrate dehydrogenase: IDH2, IDH1. Alternatively: Isocitrate + NADP+ <=> 2-Oxoglutarate + CO2 + NADPH + H+ (R00267, EC 1.1.1.42). Catalysed by isocitrate dehydrogenase: IDH2, IDH1. Alternatively: Isocitrate + NAD+ <=> 2-Oxoglutarate + CO2 + NADH + H+ (R00709, EC 1.1.1.41). Catalysed by isocitrate dehydrogenase (NAD+): IDH3B (122923286), IDH3A (122929715), IDH3G (122946358).
(4) 2-Oxoglutarate + Enzyme N6-(lipoyl)lysine => [Dihydrolipoyllysine-residue succinyltransferase] S-succinyldihydrolipoyllysine. 2-Oxoglutarate + Thiamin diphosphate <=> 3-Carboxy-1-hydroxypropyl-ThPP + CO2 (R00621, EC 1.2.4.2). Catalysed by 2-oxoglutarate dehydrogenase E1 component: OGDH (122927381), OGDHL (122940858). Then: 3-Carboxy-1-hydroxypropyl-ThPP + Enzyme N6-(lipoyl)lysine <=> [Dihydrolipoyllysine-residue succinyltransferase] S-succinyldihydrolipoyllysine + Thiamin diphosphate (R03316, EC 1.2.4.2). Catalysed by 2-oxoglutarate dehydrogenase E1 component: OGDH, OGDHL. Alternatively: 2-Oxoglutarate + Enzyme N6-(lipoyl)lysine <=> [Dihydrolipoyllysine-residue succinyltransferase] S-succinyldihydrolipoyllysine + CO2 (R01700, EC 1.2.4.2). Catalysed by 2-oxoglutarate dehydrogenase E1 component: OGDH, OGDHL.
(5) [Dihydrolipoyllysine-residue succinyltransferase] S-succinyldihydrolipoyllysine <=> Succinyl-CoA + Enzyme N6-(dihydrolipoyl)lysine. Succinyl-CoA + Enzyme N6-(dihydrolipoyl)lysine <=> CoA + [Dihydrolipoyllysine-residue succinyltransferase] S-succinyldihydrolipoyllysine (R02570, EC 2.3.1.61). Catalysed by 2-oxoglutarate dehydrogenase E2 component (dihydrolipoamide succinyltransferase): DLST (122941750).
(6) Enzyme N6-(dihydrolipoyl)lysine <=> Enzyme N6-(lipoyl)lysine. Enzyme N6-(dihydrolipoyl)lysine + NAD+ <=> Enzyme N6-(lipoyl)lysine + NADH + H+ (R07618, EC 1.8.1.4). Catalysed by dihydrolipoyl dehydrogenase: DLD (122927889).
(7) Succinyl-CoA <=> Succinate. GTP + Succinate + CoA <=> GDP + Orthophosphate + Succinyl-CoA (R00432, EC 6.2.1.4). Catalysed by succinyl-CoA synthetase alpha subunit: SUCLG1 (122941068); succinyl-CoA synthetase beta subunit: SUCLA2 (122931139), SUCLG2 (122943983). Alternatively: ITP + Succinate + CoA <=> IDP + Orthophosphate + Succinyl-CoA (R00727, EC 6.2.1.4). Catalysed by succinyl-CoA synthetase alpha subunit: SUCLG1; succinyl-CoA synthetase beta subunit: SUCLA2, SUCLG2.
(8) Succinate <=> Fumarate. Quinone + Succinate <=> Hydroquinone + Fumarate (R02164, EC 1.3.5.1). Catalysed by succinate dehydrogenase (ubiquinone) flavoprotein subunit: SDHA (122938270); succinate dehydrogenase (ubiquinone) iron-sulfur subunit: SDHB (122929065); succinate dehydrogenase (ubiquinone) cytochrome b560 subunit: SDHC (122924062); succinate dehydrogenase (ubiquinone) membrane anchor subunit: SDHD (122926942).
(9) Fumarate <=> (S)-Malate. (S)-Malate <=> Fumarate + H2O (R01082, EC 4.2.1.2). Catalysed by fumarate hydratase, class II: FH (122935418).
(10) (S)-Malate <=> Oxaloacetate. (S)-Malate + NAD+ <=> Oxaloacetate + NADH + H+ (R00342, EC 1.1.1.37). Catalysed by malate dehydrogenase: MDH1 (122933792); malate dehydrogenase: MDH2 (122931977).

## Pyruvate oxidation, pyruvate => acetyl-CoA (module M00307, complete in this genome)
(1) Pyruvate + Thiamin diphosphate => 2-(alpha-Hydroxyethyl)thiamine diphosphate. Pyruvate + Thiamin diphosphate <=> 2-(alpha-Hydroxyethyl)thiamine diphosphate + CO2 (R00014, EC 1.2.4.1). Catalysed by pyruvate dehydrogenase E1 component subunit alpha: PDHA1 (122930525); pyruvate dehydrogenase E1 component subunit beta: PDHB (122943312).
(2) 2-(alpha-Hydroxyethyl)thiamine diphosphate + Enzyme N6-(lipoyl)lysine <=> [Dihydrolipoyllysine-residue acetyltransferase] S-acetyldihydrolipoyllysine + Thiamin diphosphate (R03270, EC 1.2.4.1). Catalysed by pyruvate dehydrogenase E1 component subunit alpha: PDHA1; pyruvate dehydrogenase E1 component subunit beta: PDHB.
(3) [Dihydrolipoyllysine-residue acetyltransferase] S-acetyldihydrolipoyllysine <=> Acetyl-CoA + Enzyme N6-(dihydrolipoyl)lysine. Acetyl-CoA + Enzyme N6-(dihydrolipoyl)lysine <=> CoA + [Dihydrolipoyllysine-residue acetyltransferase] S-acetyldihydrolipoyllysine (R02569, EC 2.3.1.12). Catalysed by pyruvate dehydrogenase E2 component (dihydrolipoyllysine-residue acetyltransferase): DLAT (122928953).
- Alternative to steps 1-3: Pyruvate => Acetyl-CoA. Pyruvate + CoA + NAD+ <=> Acetyl-CoA + CO2 + NADH + H+ (R00209, EC 1.2.1.104). Catalysed by pyruvate dehydrogenase E1 component subunit alpha: PDHA1; pyruvate dehydrogenase E1 component subunit beta: PDHB; dihydrolipoyl dehydrogenase: DLD; pyruvate dehydrogenase E2 component (dihydrolipoyllysine-residue acetyltransferase): DLAT.
(4) Enzyme N6-(dihydrolipoyl)lysine <=> Enzyme N6-(lipoyl)lysine. Reaction R07618 (DLD), as in step 6 of module M00009.

## Further reactions
- Acetyl-CoA + Oxaloacetate <=> Citrate. ATP + Citrate + CoA <=> ADP + Orthophosphate + Acetyl-CoA + Oxaloacetate (R00352, EC 2.3.3.8). Catalysed by ATP citrate (pro-S)-lyase: ACLY (122940355).
- Oxaloacetate => Phosphoenolpyruvate. GTP + Oxaloacetate <=> GDP + Phosphoenolpyruvate + CO2 (R00431, EC 4.1.1.32). Catalysed by phosphoenolpyruvate carboxykinase (GTP): PCK2 (122923615), PCK1 (122940801).
- Oxaloacetate => Phosphoenolpyruvate. ITP + Oxaloacetate <=> IDP + Phosphoenolpyruvate + CO2 (R00726, EC 4.1.1.32). Catalysed by phosphoenolpyruvate carboxykinase (GTP): PCK2, PCK1.
- Pyruvate => Oxaloacetate. ATP + Pyruvate + HCO3- <=> ADP + Orthophosphate + Oxaloacetate (R00344, EC 6.4.1.1). Catalysed by pyruvate carboxylase: PC (122921010).

## Compounds on the reference map, across all species
Pyruvate; Acetyl-CoA; 2-Oxoglutarate; Oxaloacetate; Succinate; Thiamin diphosphate; Phosphoenolpyruvate; Succinyl-CoA; Fumarate; (S)-Malate; Citrate; Isocitrate; cis-Aconitate; 2-(alpha-Hydroxyethyl)thiamine diphosphate; Oxalosuccinate; 3-Carboxy-1-hydroxypropyl-ThPP; Enzyme N6-(lipoyl)lysine; Enzyme N6-(dihydrolipoyl)lysine; [Dihydrolipoyllysine-residue succinyltransferase] S-succinyldihydrolipoyllysine; [Dihydrolipoyllysine-residue acetyltransferase] S-acetyldihydrolipoyllysine

## Modules complete in this genome
- Citrate cycle, first carbon oxidation, oxaloacetate => 2-oxoglutarate (M00010)
- Citrate cycle, second carbon oxidation, 2-oxoglutarate => oxaloacetate (M00011)
- Gluconeogenesis, oxaloacetate => fructose-6P (M00003)
- Citrate cycle (TCA cycle, Krebs cycle) (M00009)
- Pyruvate oxidation, pyruvate => acetyl-CoA (M00307)

## Related pathways
- Glycolysis / Gluconeogenesis; Ascorbate and aldarate metabolism; Fatty acid biosynthesis; Fatty acid elongation; Fatty acid degradation; Oxidative phosphorylation; Arginine biosynthesis; Alanine, aspartate and glutamate metabolism; Valine, leucine and isoleucine degradation; Tyrosine metabolism; D-Amino acid metabolism; Glyoxylate and dicarboxylate metabolism
